Pyrimidine metabolism in unclassified Prevotella (metagenomic species pangenome msp_0251)
Subsystem of Gut microbiome atlas model msp_0251, a genome-scale metabolic model of unclassified Prevotella (metagenomic species pangenome msp_0251). It holds 42 reactions.
The model file names no subsystems; reactions are grouped by the subsystem or pathway that their identifiers have in BiGG, VMH, KEGG or MetaCyc, so a group may be only a fragment of its pathway.

1. Cytidine-5'-monophosphate phosphoribo(deoxyribo)hydrolase (rxn00362), EC 3.2.2.10
   H2O + CMP ⇌ ribose-5-phosphate + Cytosine  (cytosol)

2. Cytidine-5'-monophosphate phosphohydrolase (rxn00363), EC 3.1.3.5, 3.1.3.5
   H2O + CMP → Phosphate + H+ + Cytidine  (cytosol)

3. ATP:cytidine 5'-phosphotransferase (rxn00365), EC 2.7.1.48
   ATP + Cytidine → ADP + CMP  (cytosol)

4. UTP:cytidine 5'-phosphotransferase (rxn00368), EC 2.7.1.48
   UTP + Cytidine → UDP + CMP  (cytosol)

5. GTP:cytidine 5'-phosphotransferase (rxn00369), EC 2.7.1.48
   GTP + Cytidine → GDP + CMP  (cytosol)

6. ITP:cytidine 5'-phosphotransferase (rxn00707), EC 2.7.1.48
   ITP + Cytidine → CMP + IDP  (cytosol)

7. Cytidine aminohydrolase (rxn01368), EC 3.5.4.5
   H2O + H+ + Cytidine → NH3 + Uridine  (cytosol)

8. ATP:uridine 5'-phosphotransferase (rxn00709), EC 2.7.1.48
   ATP + Uridine → ADP + UMP  (cytosol)

9. ATP:nucleoside-phosphate phosphotransferase (rxn00119), EC 2.7.4.4, 2.7.4.14, 2.7.4.22, 2.7.4.-
   ATP + UMP ⇌ ADP + UDP  (cytosol)

10. Uridine 5'-monophosphate phosphohydrolase (rxn00708), EC 3.1.3.5, 3.1.3.5
   H2O + UMP → Phosphate + H+ + Uridine  (cytosol)

11. UTP:uridine 5'-phosphotransferase (rxn00712), EC 2.7.1.48
   UTP + Uridine → UDP + UMP  (cytosol)

12. Orotidine-5'-phosphate carboxy-lyase (rxn00710), EC 4.1.1.23
   H+ + Orotidylic acid ⇌ CO2 + UMP  (cytosol)

13. GTP:uridine 5'-phosphotransferase (rxn00713), EC 2.7.1.48
   GTP + Uridine → GDP + UMP  (cytosol)

14. ITP:uridine 5'-phosphotransferase (rxn00715), EC 2.7.1.48
   ITP + Uridine → IDP + UMP  (cytosol)

15. Uridine:orthophosphate ribosyltransferase (rxn01366), EC 2.4.2.2, 2.4.2.3
   Phosphate + H+ + Uridine ⇌ Uracil + Ribose 1-phosphate  (cytosol)

16. UMP:pyrophosphate phosphoribosyltransferase (rxn00711), EC 2.4.2.9
   Uracil + PRPP → PPi + UMP  (cytosol)

17. deoxyuridine:orthophosphate 2-deoxy-D-ribosyltransferase (rxn01799), EC 2.4.2.1, 2.4.2.4, 2.4.2.23, 2.4.2.2
   Phosphate + H+ + Deoxyuridine ⇌ Uracil + deoxyribose-1-phosphate  (cytosol)

18. dGTP:uridine 5'-phosphotransferase (rxn01370), EC 2.7.1.48
   dGTP + Uridine → UMP + dGDP  (cytosol)

19. dUTP:uridine 5'-phosphotransferase (rxn01679), EC 2.7.1.48
   Uridine + dUTP → UMP + dUDP  (cytosol)

20. dGTP:cytidine 5'-phosphotransferase (rxn01510), EC 2.7.1.48
   dGTP + Cytidine → CMP + dGDP  (cytosol)

21. dUTP:cytidine 5'-phosphotransferase (rxn01706), EC 2.7.1.48
   dUTP + Cytidine → CMP + dUDP  (cytosol)

22. ATP:CMP phosphotransferase (rxn00364), EC 2.7.4.14
   ATP + CMP ⇌ ADP + CDP  (cytosol)

23. UTP:ammonia ligase(ADP-forming) (rxn00410), EC 6.3.4.2
   ATP + NH3 + UTP ⇌ ADP + Phosphate + CTP + 2 H+  (cytosol)

24. UTP:ammonia ligase(ADP-forming) (rxn00412), EC 6.3.4.2
   H2O + ATP + L-Glutamine + UTP → ADP + Phosphate + L-Glutamate + CTP + 2 H+  (cytosol)

25. Carbon-dioxide:L-glutamine amido-ligase (ADP-forming, (rxn00414), EC 6.3.5.5
   H2O + 2 ATP + L-Glutamine + H2CO3 → 2 ADP + Phosphate + L-Glutamate + H+ + Carbamoylphosphate  (cytosol)

26. Carbamoyl-phosphate:L-aspartate carbamoyltransferase (rxn01018), EC 2.1.3.2
   L-Aspartate + Carbamoylphosphate → Phosphate + 2 H+ + N-Carbamoyl-L-aspartate  (cytosol)

27. (S)-Dihydroorotate amidohydrolase (rxn01465), EC 3.5.2.3
   H2O + S-Dihydroorotate ⇌ H+ + N-Carbamoyl-L-aspartate  (cytosol)

28. (S)-Dihydroorotate:(acceptor) oxidoreductase (rxn01361), EC 1.3.1.14, 1.3.99.11, 1.3.3.2
   NADH + H+ + Orotate → NAD + S-Dihydroorotate  (cytosol)

29. Orotidine-5'-phosphate:pyrophosphate phosphoribosyltransferase (rxn01362), EC 2.4.2.10
   PRPP + Orotate → PPi + Orotidylic acid  (cytosol)

30. ATP:dTMP phosphotransferase (rxn01513), EC 2.7.4.12, 2.7.4.9
   ATP + dTMP ⇌ ADP + dTDP  (cytosol)

31. Deoxycytidine aminohydrolase (rxn01800), EC 3.5.4.14, 3.5.4.5
   H2O + H+ + Deoxycytidine → NH3 + Deoxyuridine  (cytosol)

32. ATP:deoxyuridine 5'-phosphotransferase (rxn01518), EC 2.7.1.21
   ATP + Deoxyuridine → ADP + dUMP  (cytosol)

33. 5'-nucleotidase (dUMP) (rxn01521), EC 3.1.3.5, 3.1.3.5
   H2O + dUMP → Phosphate + H+ + Deoxyuridine  (cytosol)

34. ATP:pseudouridine 5'-phosphotransferase (rxn02375), EC 2.7.1.83
   ATP + Pseudouridine → ADP + Pseudouridine 5'-phosphate  (cytosol)

35. 2',3'-Cyclic UMP 3'-nucleotidohydrolase (rxn02522), EC 3.1.4.16
   H2O + 2',3'-Cyclic UMP → 3'-UMP  (cytosol)

36. Uridine 3'-monophosphate phosphohydrolase (rxn01367), EC 3.1.3.6
   H2O + 3'-UMP → Phosphate + H+ + Uridine  (cytosol)

37. 2',3'-Cyclic CMP 3'-nucleotidohydrolase (rxn02762), EC 3.1.4.16
   H2O + 2',3'-Cyclic CMP → 3'-CMP  (cytosol)

38. Cytidine 3'-phosphate phosphohydrolase (rxn01704), EC 3.1.3.6
   H2O + 3'-CMP → Phosphate + H+ + Cytidine  (cytosol)

39. Ribonucleotide reductase: UTP (rxn05236), EC 1.17.4.2
   UTP + trdrd → H2O + dUTP + trdox  (cytosol)

40. dUTP nucleotidohydrolase (rxn01519), EC 3.6.1.19, 3.6.1.23
   H2O + dUTP → PPi + dUMP  (cytosol)

41. TRDR (rxn05289), EC 1.6.4.5, 1.8.1.9
   NADP + trdrd → NADPH + H+ + trdox  (cytosol)

42. 2'-Deoxyuridine 5'-diphosphate:oxidized-thioredoxin (rxn06075), EC 1.17.4.1
   UDP + trdrd → H2O + dUDP + trdox  (cytosol)